Iron-sulfur cluster biosynthesis in Lachancea thermotolerans CBS 6340

Class: Cofactor biosynthesis. Proteins placed by automatic annotation (unreviewed entries).

Other members. Genes: KLTH0D10560g (C5DEX6)
